Starch biosynthesis

Organism: Actinidia chinensis
Source: Plant Reactome R-ACH-1119477; GO: starch biosynthetic process (GO:0019252)

Inferred computationally, by protein orthology, from the curated rice pathway; names of forms and residue numbers follow that pathway's proteins.

Parent pathway: Carbohydrate metabolism; Regulatory network of nutrient accumulation; Root gravitropism

Steps, following the curated links (steps without a link are placed after those that make their inputs):

Step 1: Glucose-6-phosphate isomerase
Equation: Fru(6)P -> G6P
Compartment: cytosol
Where:
  Fru(6)P = beta-D-fructofuranose 6-phosphate(2-)
  G6P = alpha-D-glucose 6-phosphate(2-)

Step 2: Glucose-6-phosphate/phosphate transport
Equation: G6P [cytosol] -> G6P [amyloplast]
Catalysed by: Homologues of OsGPT1 [amyloplast], glucose-6-phosphate transmembrane transporter activity
Where:
  Homologues of OsGPT1 = any of CEY00_Acc20565, CEY00_Acc13657, CEY00_Acc13772

Step 3: Phosphoglucomutase
Equation: G6P -> G1P
Compartment: cytosol
Catalysed by: phosphoglucomutase, phosphoglucomutase activity (EC 5.4.2.2)
Where:
  G1P = alpha-D-glucose 1-phosphate(2-)
  phosphoglucomutase = any of CEY00_Acc28398, CEY00_Acc27998
Follows, from another pathway: UTP--glucose-1-phosphate uridylyltransferase (in Galactose degradation II)
Next: step 8, step 4
Leads on, in another pathway, to: UTP--glucose-1-phosphate uridylyltransferase (in Galactose degradation II); alpha-D-glucose 6-phosphate <=> fructose-6-phosphate [cytosol] (in Cytosolic glycolysis); UTP--glucose-1-phosphate uridylyltransferase (in Sucrose biosynthesis)

Step 4: Glucose-1-phosphate adenylyltransferase (amyloplast)
Equation: G1P + ATP + H+ -> PPi + ADP-alpha-D-glucose
Compartment: amyloplast
Catalysed by: AGPase-amyloplast-located, glucose-1-phosphate adenylyltransferase activity (EC 2.7.7.27)
Where:
  ADP-alpha-D-glucose = ADP alpha-D-glucoside
  AGPase-amyloplast-located = complex of 2 Homologues of AGPS1, 2 AGPL
  Homologues of AGPS1 = any of CEY00_Acc13557, CEY00_Acc03134, CEY00_Acc19186
  AGPL = any of CEY00_Acc33369, Homologues of AGPL3
  Homologues of AGPL3 = any of CEY00_Acc23630, CEY00_Acc04618, CEY00_Acc11162

Step 5: Starch synthase (amyloplast)
Equation: ADP-alpha-D-glucose + (1,4-alpha-glycosyl)n -> (1,4-alpha-glycosyl)n + ADP + H+
Compartment: amyloplast
Catalysed by: soluble Starch Synthase (SSs), alpha-1,4-glucan glucosyltransferase (ADP-glucose donor) activity (EC 2.4.1.21)
Where:
  (1,4-alpha-glycosyl)n = (1->4)-alpha-D-glucan
  soluble Starch Synthase (SSs) = any of Homologues of soluble Starch Synthase (SSIII-1), CEY00_Acc30728, CEY00_Acc21329, CEY00_Acc03291, Homologues of soluble Starch Synthase (SSIIIA/SSIII-2)
  Homologues of soluble Starch Synthase (SSIII-1) = any of CEY00_Acc09748, CEY00_Acc17461
  Homologues of soluble Starch Synthase (SSIIIA/SSIII-2) = any of soluble Starch Synthase (SSIIIA/SSIII-2) (CEY00_Acc09748), soluble Starch Synthase (SSIIIA/SSIII-2) (CEY00_Acc17461)
Next: step 6

Step 6: Amylopectin formation is catalyzed by the starch branching enzyme (SBE), starch de-branching (DBE) enzymes/Isoamylase (ISA), and pullulanase.
Equation: (1,4-alpha-glycosyl)n -> amylopectin
Compartment: amyloplast
Catalysed by: SBE and DBE enzymes, 1,4-alpha-glucan branching enzyme activity (EC 2.4.1.18)
Where:
  SBE and DBE enzymes = any of Homologues of 1,4-alpha-glucan-branching enzyme (SBE3), CEY00_Acc26320, Homologues of SBE1, Homologues of ISA2, ISA3 (CEY00_Acc23920), CEY00_Acc02453
  Homologues of 1,4-alpha-glucan-branching enzyme (SBE3) = any of CEY00_Acc08427, CEY00_Acc16922
  Homologues of SBE1 = any of SBE1 (CEY00_Acc23491), SBE1 (CEY00_Acc04493)
  Homologues of ISA2 = any of ISA2 (CEY00_Acc25556), ISA2 (CEY00_Acc15202)

Step 7: Amylose biosynthesis by Granule-Bound Starch Synthase (GBSS)
Equation: ADP-alpha-D-glucose + (1,4-alpha-glycosyl)n -> amylose + ADP + H+
Compartment: amyloplast
Catalysed by: granule-bound Starch Synthase (GBSS), alpha-1,4-glucan glucosyltransferase (ADP-glucose donor) activity (EC 2.4.1.21)
Where:
  granule-bound Starch Synthase (GBSS) = any of Homologues of granule-bound starch synthase 1 (GBSSI, or Waxy), Homologues of granule-bound starch synthase II (GBSSII)
  Homologues of granule-bound starch synthase 1 (GBSSI, or Waxy) = any of granule-bound starch synthase 1 (GBSSI, or Waxy) (CEY00_Acc20351), granule-bound starch synthase 1 (GBSSI, or Waxy) (CEY00_Acc03251)
  Homologues of granule-bound starch synthase II (GBSSII) = any of CEY00_Acc20351, CEY00_Acc03251

Step 8: ADP-glucose pyrophosphorylase (AGPase)
Equation: G1P + H+ + ATP -> ADP-D-glucose + PPi
Compartment: cytosol
Catalysed by: AGPase-cytosolic, glucose-1-phosphate adenylyltransferase activity (EC 2.7.7.27)
Where:
  ADP-D-glucose = ADP alpha-D-glucoside
  AGPase-cytosolic = complex of 2 Homologues of AGPL2, 2 Homologues of AGPS2
  Homologues of AGPL2 = any of CEY00_Acc23630, CEY00_Acc04618, CEY00_Acc11162
  Homologues of AGPS2 = any of CEY00_Acc13557, CEY00_Acc03134, CEY00_Acc19186

Step 9: Phosphoglucomutase (plastid stroma)
Equation: G6P -> G1P
Compartment: amyloplast
Catalysed by: phosphoglucomutase, phosphoglucomutase activity (EC 5.4.2.2)
Follows, from another pathway: UTP--glucose-1-phosphate uridylyltransferase (in Galactose degradation II)

Members (30): CEY00_Acc02453, CEY00_Acc03134, CEY00_Acc03251, CEY00_Acc03291, CEY00_Acc04493, CEY00_Acc04618, CEY00_Acc08427, CEY00_Acc09748, CEY00_Acc11162, CEY00_Acc13557, CEY00_Acc13657, CEY00_Acc13772, CEY00_Acc15202, CEY00_Acc16922, CEY00_Acc17461, CEY00_Acc19186, CEY00_Acc20351, CEY00_Acc20565, CEY00_Acc20951, CEY00_Acc21329, CEY00_Acc23491, CEY00_Acc23630, CEY00_Acc23920, CEY00_Acc25556, CEY00_Acc26320, CEY00_Acc27998, CEY00_Acc28398, CEY00_Acc30728, CEY00_Acc32619, CEY00_Acc33369